One carbon pool by folate - Gordonia amarae
KEGG pathway gam00670
Organism: Gordonia amarae (Prokaryotes > Bacteria > Actinomycetota > Gordonia)
Projected from a reference pathway through KEGG orthologs, so not all of it need apply to this organism.
Only part of this genome's gene assignments is listed here.
Class: Metabolism > Metabolism of cofactors and vitamins

## Methionine degradation (module M00035, complete in this genome)
Step 1: L-Methionine => S-Adenosyl-L-methionine. Orthophosphate + Diphosphate + S-Adenosyl-L-methionine <=> ATP + L-Methionine + H2O (R00177, EC 2.5.1.6). Catalysed by S-adenosylmethionine synthetase: GII34_12550.
Step 2: S-Adenosyl-L-methionine => S-Adenosyl-L-homocysteine. S-Adenosyl-L-methionine + DNA cytosine <=> S-Adenosyl-L-homocysteine + 5-Methylcytosine in DNA (R04858, EC 2.1.1.37). Catalysed by DNA (cytosine-5)-methyltransferase 1: dcm (GII34_01245).
Step 3: S-Adenosyl-L-homocysteine => L-Homocysteine. S-Adenosyl-L-homocysteine + H2O <=> Adenosine + L-Homocysteine (R00192, EC 3.13.2.1). Catalysed by adenosylhomocysteinase: GII34_17400.
Step 4: L-Serine + L-Homocysteine => L-Cystathionine. L-Serine + L-Homocysteine <=> L-Cystathionine + H2O (R01290, EC 4.2.1.22). Catalysed by cystathionine beta-synthase: GII34_07025.

## C1-unit interconversion, prokaryotes (module M00140, partly present)
Step 1: Tetrahydrofolate <=> 5,10-Methylenetetrahydrofolate. 5,10-Methylenetetrahydrofolate + Glycine + H2O <=> Tetrahydrofolate + L-Serine (R00945, EC 2.1.2.1). Catalysed by glycine hydroxymethyltransferase: GII34_07170.
Step 2: 5,10-Methylenetetrahydrofolate <=> 5,10-Methenyltetrahydrofolate. 5,10-Methylenetetrahydrofolate + NADP+ <=> 5,10-Methenyltetrahydrofolate + NADPH (R01220, EC 1.5.1.5). Catalysed by methylenetetrahydrofolate dehydrogenase (NADP+) / methenyltetrahydrofolate cyclohydrolase: GII34_07800.
Step 3: 5,10-Methenyltetrahydrofolate <=> 10-Formyltetrahydrofolate. 5,10-Methenyltetrahydrofolate + H2O <=> 10-Formyltetrahydrofolate + H+ (R01655, EC 3.5.4.9). Catalysed by methylenetetrahydrofolate dehydrogenase (NADP+) / methenyltetrahydrofolate cyclohydrolase: GII34_07800.
Step 4: 10-Formyltetrahydrofolate <=> Tetrahydrofolate. Reaction R00943.

## Further reactions
  Betaine aldehyde => Betaine. Betaine aldehyde + NAD+ + H2O <=> Betaine + NADH + 2 H+ (R02565, EC 1.2.1.8). Catalysed by betaine-aldehyde dehydrogenase: GII34_03515.
  Betaine aldehyde => Betaine. Betaine aldehyde + NADP+ + H2O <=> Betaine + NADPH + 2 H+ (R02566, EC 1.2.1.8). Catalysed by betaine-aldehyde dehydrogenase: GII34_03515.
  Tetrahydrofolate + N,N-Dimethylglycine => 5,10-Methylenetetrahydrofolate + Sarcosine. N,N-Dimethylglycine + Tetrahydrofolate + Oxygen <=> Sarcosine + 5,10-Methylenetetrahydrofolate + Hydrogen peroxide (R01564, EC 1.5.3.10). Catalysed by dimethylglycine oxidase: GII34_03040.
  5-Methyltetrahydrofolate <=> Tetrahydrofolate. 5-Methyltetrahydrofolate + L-Homocysteine <=> Tetrahydrofolate + L-Methionine (R00946, EC 2.1.1.13). Catalysed by 5-methyltetrahydrofolate--homocysteine methyltransferase: metH (GII34_11875).
  Tetrahydrofolate <=> 5,10-Methylenetetrahydrofolate. [Protein]-S8-aminomethyldihydrolipoyllysine + Tetrahydrofolate <=> Dihydrolipoylprotein + 5,10-Methylenetetrahydrofolate + Ammonia (R04125, EC 2.1.2.10). Catalysed by glycine cleavage system T protein (aminomethyltransferase): gcvT (GII34_14600).
  5,10-Methylenetetrahydrofolate <=> Dihydrofolate. dUMP + 5,10-Methylenetetrahydrofolate <=> Dihydrofolate + dTMP (R02101, EC 2.1.1.45). Catalysed by thymidylate synthase: GII34_10125.
  Dihydrofolate <=> Tetrahydrofolate. Tetrahydrofolate + NAD+ <=> Dihydrofolate + NADH + H+ (R00936, EC 1.5.1.3). Catalysed by dihydrofolate reductase: GII34_10130.
  Dihydrofolate <=> Tetrahydrofolate. Tetrahydrofolate + NADP+ <=> Dihydrofolate + NADPH + H+ (R00939, EC 1.5.1.3). Catalysed by dihydrofolate reductase: GII34_10130.
  5,10-Methylenetetrahydrofolate <=> Tetrahydrofolate. 5,10-Methylenetetrahydrofolate + dUMP + NADPH + H+ <=> Tetrahydrofolate + dTMP + NADP+ (R06613, EC 2.1.1.148). Catalysed by thymidylate synthase (FAD): GII34_10155.
  5,10-Methylenetetrahydrofolate => 5-Methyltetrahydrofolate. 5-Methyltetrahydrofolate + NAD+ <=> 5,10-Methylenetetrahydrofolate + NADH + H+ (R07168, EC 1.5.1.54). Catalysed by methylenetetrahydrofolate reductase (NADH): GII34_14390.
  5,10-Methenyltetrahydrofolate => Folinic acid. Folinic acid <=> 5,10-Methenyltetrahydrofolate + H2O (R02300, EC 2.1.2.10). Catalysed by glycine cleavage system T protein (aminomethyltransferase): gcvT.
  Folinic acid => 5,10-Methenyltetrahydrofolate. ATP + Folinic acid + H+ <=> ADP + Orthophosphate + 5,10-Methenyltetrahydrofolate (R02301, EC 6.3.3.2). Catalysed by 5-formyltetrahydrofolate cyclo-ligase: GII34_06295.
  5,10-Methenyltetrahydrofolate => Tetrahydrofolate. 5'-Phosphoribosylglycinamide + 5,10-Methenyltetrahydrofolate + H2O <=> 5'-Phosphoribosyl-N-formylglycinamide + Tetrahydrofolate (R04326, EC 2.1.2.2). Catalysed by phosphoribosylglycinamide formyltransferase 1: GII34_04810.
  10-Formyltetrahydrofolate => Tetrahydrofolate. 10-Formyltetrahydrofolate + H2O <=> Formate + Tetrahydrofolate (R00944, EC 3.5.1.10). Catalysed by formyltetrahydrofolate deformylase: purU (GII34_02210).
  10-Formyltetrahydrofolate <=> Tetrahydrofolate. 10-Formyltetrahydrofolate + 5'-Phosphoribosylglycinamide <=> Tetrahydrofolate + 5'-Phosphoribosyl-N-formylglycinamide (R04325, EC 2.1.2.2). Catalysed by phosphoribosylglycinamide formyltransferase 1: GII34_04810.
  10-Formyltetrahydrofolate <=> Tetrahydrofolate. 10-Formyltetrahydrofolate + 1-(5'-Phosphoribosyl)-5-amino-4-imidazolecarboxamide <=> Tetrahydrofolate + 1-(5'-Phosphoribosyl)-5-formamido-4-imidazolecarboxamide (R04560, EC 2.1.2.3). Catalysed by phosphoribosylaminoimidazolecarboxamide formyltransferase / IMP cyclohydrolase: purH (GII34_04815).
  Folate => Tetrahydrofolate. Tetrahydrofolate + 2 NAD+ <=> Folate + 2 NADH + 2 H+ (R00937, EC 1.5.1.3). Catalysed by dihydrofolate reductase: GII34_10130.
  Folate => Tetrahydrofolate. Tetrahydrofolate + 2 NADP+ <=> Folate + 2 NADPH + 2 H+ (R00940, EC 1.5.1.3). Catalysed by dihydrofolate reductase: GII34_10130.
  Folate <=> Dihydrofolate. Dihydrofolate + NAD+ <=> Folate + NADH + H+ (R02235, EC 1.5.1.3). Catalysed by dihydrofolate reductase: GII34_10130.
  Folate <=> Dihydrofolate. Dihydrofolate + NADP+ <=> Folate + NADPH + H+ (R02236, EC 1.5.1.3). Catalysed by dihydrofolate reductase: GII34_10130.

## Other genes on the map
  gcvP (GII34_13125): aminomethyl-transferring glycine dehydrogenase [K00281; EC 1.4.4.2]
  lpdA (GII34_02005): dihydrolipoyl dehydrogenase [K00382; EC 1.8.1.4]
  gcvH (GII34_13150): glycine cleavage system protein GcvH [K02437]

## Modules complete in this genome
  Tetrahydrofolate biosynthesis, GTP => THF (M00126)
  Methionine degradation (M00035)
  Glycine cleavage system (M00621)
